Clusters of the STRING functional association network
Organism: Actinomadura madurae

Mixed, incl. Conserved hypothetical protein CHP03086, and HNH nuclease: SFN15230.1 (TIGR03086 family protein); SFN51607.1 (Protein of unknown function); SFN58428.1 (Transcriptional regulator PadR-like family protein); SFN62977.1 (Protein of unknown function); SFO11684.1 (Protein of unknown function); SFO32013.1 (Hypothetical protein); SFO32041.1 (DNA-binding transcriptional regulator, ArsR family); SFO32063.1 (Uncharacterized conserved protein YndB, AHSA1/START domain); SFO45969.1 (5-methylcytosine-specific restriction endonuclease McrA); SFO43009.1 (DNA-binding transcriptional regulator YbjK); SFO43128.1 (Uncharacterized conserved protein YciI, contains a putative active-sit); SFO43152.1 (Methyltransferase domain-containing protein); SFO76444.1 (TIGR03086 family protein); SFP00769.1 (TIGR03086 family protein); SFP19905.1 (DNA-binding transcriptional regulator, MerR family); SFP25301.1 (Protein of unknown function); SFP75597.1 (Protein of unknown function); SFP84220.1 (Hypothetical protein); SFP84956.1 (TIGR03086 family protein); SFP98179.1 (Uncharacterized conserved protein YndB, AHSA1/START domain); SFP98206.1 (TIGR03086 family protein); SFP98235.1 (Hypothetical protein); SFQ05271.1 (Phage integrase, N-terminal SAM-like domain); SFQ16036.1 (TIGR03086 family protein); SFQ26906.1 (Protein of unknown function); SFQ39383.1 (TIGR03086 family protein); SFQ39924.1 (Protein of unknown function); SFQ41223.1 (Hypothetical protein); SFQ41243.1 (Hypothetical protein); SFQ41261.1 (Hypothetical protein); SFQ41286.1 (Type IV secretory pathway, VirD4 component, TraG/TraD family ATPase)
Mixed, incl. Conserved hypothetical protein CHP03086, and Activator of Hsp90 ATPase homolog 1-like protein: SFN15230.1 (TIGR03086 family protein); SFN58428.1 (Transcriptional regulator PadR-like family protein); SFO32013.1 (Hypothetical protein); SFO32041.1 (DNA-binding transcriptional regulator, ArsR family); SFO32063.1 (Uncharacterized conserved protein YndB, AHSA1/START domain); SFO43009.1 (DNA-binding transcriptional regulator YbjK); SFO43128.1 (Uncharacterized conserved protein YciI, contains a putative active-sit); SFO43152.1 (Methyltransferase domain-containing protein); SFO76444.1 (TIGR03086 family protein); SFP00769.1 (TIGR03086 family protein); SFP19905.1 (DNA-binding transcriptional regulator, MerR family); SFP75597.1 (Protein of unknown function); SFP84956.1 (TIGR03086 family protein); SFP98179.1 (Uncharacterized conserved protein YndB, AHSA1/START domain); SFP98206.1 (TIGR03086 family protein); SFP98235.1 (Hypothetical protein); SFQ05271.1 (Phage integrase, N-terminal SAM-like domain); SFQ16036.1 (TIGR03086 family protein); SFQ39383.1 (TIGR03086 family protein)
Conserved hypothetical protein CHP03086, and Protein of unknown function (DUF664): SFN15230.1 (TIGR03086 family protein); SFN58428.1 (Transcriptional regulator PadR-like family protein); SFO43009.1 (DNA-binding transcriptional regulator YbjK); SFO76444.1 (TIGR03086 family protein); SFP00769.1 (TIGR03086 family protein); SFP19905.1 (DNA-binding transcriptional regulator, MerR family); SFP75597.1 (Protein of unknown function); SFP84956.1 (TIGR03086 family protein); SFQ05271.1 (Phage integrase, N-terminal SAM-like domain); SFQ16036.1 (TIGR03086 family protein); SFQ39383.1 (TIGR03086 family protein)
Conserved hypothetical protein CHP03086: SFN15230.1 (TIGR03086 family protein); SFO76444.1 (TIGR03086 family protein); SFP00769.1 (TIGR03086 family protein); SFP84956.1 (TIGR03086 family protein); SFQ16036.1 (TIGR03086 family protein); SFQ39383.1 (TIGR03086 family protein)
Mixed, incl. Mycolic acid cyclopropane synthetase, and Conserved hypothetical protein CHP03086: SFO43128.1 (Uncharacterized conserved protein YciI, contains a putative active-sit); SFO43152.1 (Methyltransferase domain-containing protein); SFP98179.1 (Uncharacterized conserved protein YndB, AHSA1/START domain); SFP98206.1 (TIGR03086 family protein); SFP98235.1 (Hypothetical protein)
Mixed, incl. Domain of unknown function DUF222, and HNH endonuclease 5: SFN51607.1 (Protein of unknown function); SFN62977.1 (Protein of unknown function); SFO11684.1 (Protein of unknown function); SFO45969.1 (5-methylcytosine-specific restriction endonuclease McrA); SFP25301.1 (Protein of unknown function); SFP84220.1 (Hypothetical protein); SFQ26906.1 (Protein of unknown function); SFQ39924.1 (Protein of unknown function); SFQ41223.1 (Hypothetical protein); SFQ41243.1 (Hypothetical protein); SFQ41261.1 (Hypothetical protein); SFQ41286.1 (Type IV secretory pathway, VirD4 component, TraG/TraD family ATPase)
Mixed, incl. HNH endonuclease 5, and Inhibition of nitric oxide production: SFO45969.1 (5-methylcytosine-specific restriction endonuclease McrA); SFQ39924.1 (Protein of unknown function); SFQ41223.1 (Hypothetical protein); SFQ41243.1 (Hypothetical protein); SFQ41261.1 (Hypothetical protein); SFQ41286.1 (Type IV secretory pathway, VirD4 component, TraG/TraD family ATPase)
Domain of unknown function DUF222: SFN51607.1 (Protein of unknown function); SFN62977.1 (Protein of unknown function); SFO11684.1 (Protein of unknown function); SFP84220.1 (Hypothetical protein); SFQ26906.1 (Protein of unknown function)
Mixed, incl. Protein of unknown function DUF664, and Uncharacterised protein YjbR: SFN31373.1 (Protein of unknown function); SFN31396.1 (Hypothetical protein); SFO37470.1 (Hypothetical protein); SFP07714.1 (Drug resistance transporter, EmrB/QacA subfamily); SFP07754.1 (Methyltransferase domain-containing protein); SFP07784.1 (Transcriptional regulator, contains XRE-family HTH domain); SFQ07425.1 (Hypothetical protein); SFQ07453.1 (RNA polymerase sigma-70 factor, ECF subfamily); SFQ07481.1 (Hypothetical protein); SFQ07508.1 (Protein of unknown function)
Mixed, incl. Protein of unknown function DUF664, and Endonuclease/exonuclease/phosphatase superfamily: SFN31373.1 (Protein of unknown function); SFN31396.1 (Hypothetical protein); SFP07714.1 (Drug resistance transporter, EmrB/QacA subfamily); SFP07754.1 (Methyltransferase domain-containing protein); SFP07784.1 (Transcriptional regulator, contains XRE-family HTH domain)
Mixed, incl. Protein of unknown function (DUF664), and Uncharacterised protein YjbR: SFO37470.1 (Hypothetical protein); SFQ07425.1 (Hypothetical protein); SFQ07453.1 (RNA polymerase sigma-70 factor, ECF subfamily); SFQ07481.1 (Hypothetical protein); SFQ07508.1 (Protein of unknown function)
Mixed, incl. CGNR zinc finger, and LytR/CpsA/Psr regulator, C-terminal domain: SFN07519.1 (Hypothetical protein); SFN11857.1 (Drug resistance transporter, EmrB/QacA subfamily); SFN11915.1 (Conserved protein containing a Zn-ribbon-like motif, possibly RNA-bind); SFN11942.1 (Hypothetical protein); SFN11968.1 (Glyoxalase-like domain-containing protein); SFN12002.1 (DNA-binding transcriptional regulator, MocR family, contains an aminot); SFN12031.1 (Permease of the drug/metabolite transporter (DMT) superfamily); SFN13568.1 (EDD domain protein, DegV family); SFN17027.1 (PucR C-terminal helix-turn-helix domain-containing protein); SFN17672.1 (Predicted arabinose efflux permease, MFS family); SFN17692.1 (Regulatory protein, arsR family); SFN64735.1 (Methyltransferase domain-containing protein); SFN64794.1 (Conserved protein containing a Zn-ribbon-like motif, possibly RNA-bind); SFN64825.1 (Polyketide cyclase / dehydrase and lipid transport); SFN66866.1 (Aromatic acid exporter family member 1); SFN66902.1 (CGNR zinc finger domain-containing protein); SFN66936.1 (Hypothetical protein); SFN81137.1 (Thioesterase-like superfamily protein); SFN81169.1 (Cell envelope-related function transcriptional attenuator common domai); SFN93560.1 (Peptidase family M1); SFN93587.1 (Peptidase family M1); SFN93617.1 (Uncharacterized membrane protein YckC, RDD family); SFN93642.1 (Uncharacterized membrane protein YckC, RDD family); SFN96781.1 (Cell envelope-related function transcriptional attenuator common domai); SFO20839.1 (Conserved protein containing a Zn-ribbon-like motif, possibly RNA-bind); SFO36431.1 (Purine catabolism regulatory protein); SFO36860.1 (Purine-cytosine permease); SFO32544.1 (Cell envelope-related function transcriptional attenuator common domai); SFO43583.1 (Putative stress-induced transcription regulator); SFO67357.1 (DNA-binding transcriptional regulator, PucR family); SFO90658.1 (Purine catabolism regulatory protein); SFP61224.1 (PucR C-terminal helix-turn-helix domain-containing protein); SFP92885.1 (Sortase A); SFP96409.1 (DNA-binding transcriptional regulator, MocR family, contains an aminot); SFP96448.1 (Uncharacterized membrane protein YczE); SFQ44692.1 (Cation diffusion facilitator family transporter); SFQ46523.1 (Threonine/homoserine efflux transporter RhtA); SFQ46756.1 (Potassium/proton antiporter regulatory subunit, CPA2 family); SFQ46774.1 (Potassium/proton antiporter membrane subunit, CPA2 family)
Mixed, incl. CGNR zinc finger, and Peptidase family M1 domain: SFN11857.1 (Drug resistance transporter, EmrB/QacA subfamily); SFN11915.1 (Conserved protein containing a Zn-ribbon-like motif, possibly RNA-bind); SFN11942.1 (Hypothetical protein); SFN11968.1 (Glyoxalase-like domain-containing protein); SFN17672.1 (Predicted arabinose efflux permease, MFS family); SFN17692.1 (Regulatory protein, arsR family); SFN64735.1 (Methyltransferase domain-containing protein); SFN64794.1 (Conserved protein containing a Zn-ribbon-like motif, possibly RNA-bind); SFN64825.1 (Polyketide cyclase / dehydrase and lipid transport); SFN66866.1 (Aromatic acid exporter family member 1); SFN66902.1 (CGNR zinc finger domain-containing protein); SFN66936.1 (Hypothetical protein); SFN93560.1 (Peptidase family M1); SFN93587.1 (Peptidase family M1); SFN93617.1 (Uncharacterized membrane protein YckC, RDD family); SFN93642.1 (Uncharacterized membrane protein YckC, RDD family); SFO20839.1 (Conserved protein containing a Zn-ribbon-like motif, possibly RNA-bind); SFO43583.1 (Putative stress-induced transcription regulator); SFQ44692.1 (Cation diffusion facilitator family transporter); SFQ46523.1 (Threonine/homoserine efflux transporter RhtA); SFQ46756.1 (Potassium/proton antiporter regulatory subunit, CPA2 family); SFQ46774.1 (Potassium/proton antiporter membrane subunit, CPA2 family)
Mixed, incl. CGNR zinc finger, and Peptidase family M1 domain: SFN11857.1 (Drug resistance transporter, EmrB/QacA subfamily); SFN11915.1 (Conserved protein containing a Zn-ribbon-like motif, possibly RNA-bind); SFN11942.1 (Hypothetical protein); SFN11968.1 (Glyoxalase-like domain-containing protein); SFN66866.1 (Aromatic acid exporter family member 1); SFN66902.1 (CGNR zinc finger domain-containing protein); SFN66936.1 (Hypothetical protein); SFN93560.1 (Peptidase family M1); SFN93587.1 (Peptidase family M1); SFN93617.1 (Uncharacterized membrane protein YckC, RDD family); SFN93642.1 (Uncharacterized membrane protein YckC, RDD family); SFO20839.1 (Conserved protein containing a Zn-ribbon-like motif, possibly RNA-bind); SFO43583.1 (Putative stress-induced transcription regulator); SFQ46523.1 (Threonine/homoserine efflux transporter RhtA)
Peptidase family M1 domain, and RDD family: SFN93560.1 (Peptidase family M1); SFN93587.1 (Peptidase family M1); SFN93617.1 (Uncharacterized membrane protein YckC, RDD family); SFN93642.1 (Uncharacterized membrane protein YckC, RDD family); SFO43583.1 (Putative stress-induced transcription regulator); SFQ46523.1 (Threonine/homoserine efflux transporter RhtA)
Putative stress-induced transcription regulator, and Glyoxalase-like domain, group 6: SFN11857.1 (Drug resistance transporter, EmrB/QacA subfamily); SFN11915.1 (Conserved protein containing a Zn-ribbon-like motif, possibly RNA-bind); SFN11942.1 (Hypothetical protein); SFN11968.1 (Glyoxalase-like domain-containing protein); SFO20839.1 (Conserved protein containing a Zn-ribbon-like motif, possibly RNA-bind)
Mixed, incl. Domin of unknown function DUF5937, and Polyketide cyclase / dehydrase and lipid transport: SFN17672.1 (Predicted arabinose efflux permease, MFS family); SFN17692.1 (Regulatory protein, arsR family); SFN64735.1 (Methyltransferase domain-containing protein); SFN64794.1 (Conserved protein containing a Zn-ribbon-like motif, possibly RNA-bind); SFN64825.1 (Polyketide cyclase / dehydrase and lipid transport)
Mixed, incl. LytR/CpsA/Psr regulator, C-terminal domain, and Purine catabolism PurC-like domain: SFN12002.1 (DNA-binding transcriptional regulator, MocR family, contains an aminot); SFN12031.1 (Permease of the drug/metabolite transporter (DMT) superfamily); SFN17027.1 (PucR C-terminal helix-turn-helix domain-containing protein); SFN81137.1 (Thioesterase-like superfamily protein); SFN81169.1 (Cell envelope-related function transcriptional attenuator common domai); SFN96781.1 (Cell envelope-related function transcriptional attenuator common domai); SFO36431.1 (Purine catabolism regulatory protein); SFO36860.1 (Purine-cytosine permease); SFO32544.1 (Cell envelope-related function transcriptional attenuator common domai); SFO67357.1 (DNA-binding transcriptional regulator, PucR family); SFO90658.1 (Purine catabolism regulatory protein); SFP61224.1 (PucR C-terminal helix-turn-helix domain-containing protein); SFP92885.1 (Sortase A)
Purine catabolism PurC-like domain, and Bacterial regulatory protein, Fis family: SFN17027.1 (PucR C-terminal helix-turn-helix domain-containing protein); SFN96781.1 (Cell envelope-related function transcriptional attenuator common domai); SFO36431.1 (Purine catabolism regulatory protein); SFO67357.1 (DNA-binding transcriptional regulator, PucR family); SFO90658.1 (Purine catabolism regulatory protein); SFP61224.1 (PucR C-terminal helix-turn-helix domain-containing protein)
Mostly uncharacterized, incl. ABC-2 transporter-like, and FMN-binding split barrel: SFN14964.1 (Septum formation); SFN50871.1 (Hypothetical protein); SFO19514.1 (LuxR family transcriptional regulator, maltose regulon positive regula); SFO19567.1 (Hypothetical protein); SFO19589.1 (Hypothetical protein); SFO19615.1 (Uncharacterized membrane protein HdeD, DUF308 family); SFO19637.1 (Hypothetical protein); SFO19657.1 (Uncharacterized conserved protein, DUF2252 family); SFO19681.1 (Phospholipase_D-nuclease N-terminal); SFO34612.1 (Aromatic acid exporter family member 1); SFO34713.1 (Hypothetical protein); SFO34743.1 (Transposase); SFO34769.1 (Sodium/proton antiporter, CPA1 family); SFO34796.1 (LuxR family transcriptional regulator, maltose regulon positive regula); SFO46399.1 (ABC-2 type transport system ATP-binding protein); SFO46422.1 (ABC-2 type transport system permease protein); SFO46441.1 (ABC-2 type transport system permease protein); SFO46457.1 (Peptidase family M1); SFO46494.1 (Predicted transcriptional regulator); SFO46513.1 (Glucosyl-3-phosphoglycerate synthase); SFO58753.1 (ABC-2 type transport system ATP-binding protein); SFO58771.1 (ABC-2 type transport system permease protein); SFO58790.1 (ABC-2 type transport system permease protein); SFP00716.1 (Zinc transporter, ZIP family); SFP00741.1 (Fe-S oxidoreductase); SFP00795.1 (Hypothetical protein); SFP00820.1 (Predicted metal-binding membrane protein); SFP35398.1 (Hypothetical protein); SFP44598.1 (Deazaflavin-dependent oxidoreductase, nitroreductase family); SFP43986.1 (Pyridoxamine 5'-phosphate oxidase); SFP44028.1 (Hypothetical protein); SFP44254.1 (Hypothetical protein); SFP76238.1 (Septum formation); SFP93161.1 (Hypothetical protein); SFP93185.1 (Hypothetical protein); SFQ03365.1 (Hypothetical protein); SFQ03398.1 (Helicase/secretion neighborhood TadE-like protein); SFQ03429.1 (Hypothetical protein); SFQ03469.1 (Protein of unknown function); SFQ09626.1 (Alpha/beta hydrolase); SFQ09657.1 (Fucose 4-O-acetylase); SFQ09688.1 (Alpha/beta hydrolase); SFQ09722.1 (PucR C-terminal helix-turn-helix domain-containing protein); SFQ43492.1 (Protein of unknown function); SFQ43822.1 (Protein of unknown function); SFQ47383.1 (Hypothetical protein); SFQ47419.1 (Lamin Tail Domain); SFQ47434.1 (Predicted ATPase)
Mostly uncharacterized, incl. ABC-2 transporter-like, and Septum formation: SFN14964.1 (Septum formation); SFN50871.1 (Hypothetical protein); SFO46399.1 (ABC-2 type transport system ATP-binding protein); SFO46422.1 (ABC-2 type transport system permease protein); SFO46441.1 (ABC-2 type transport system permease protein); SFO46457.1 (Peptidase family M1); SFO46494.1 (Predicted transcriptional regulator); SFO46513.1 (Glucosyl-3-phosphoglycerate synthase); SFO58753.1 (ABC-2 type transport system ATP-binding protein); SFO58771.1 (ABC-2 type transport system permease protein); SFO58790.1 (ABC-2 type transport system permease protein); SFP00716.1 (Zinc transporter, ZIP family); SFP00741.1 (Fe-S oxidoreductase); SFP00795.1 (Hypothetical protein); SFP00820.1 (Predicted metal-binding membrane protein); SFP35398.1 (Hypothetical protein); SFP44598.1 (Deazaflavin-dependent oxidoreductase, nitroreductase family); SFP43986.1 (Pyridoxamine 5'-phosphate oxidase); SFP44028.1 (Hypothetical protein); SFP44254.1 (Hypothetical protein); SFP76238.1 (Septum formation); SFQ03365.1 (Hypothetical protein); SFQ03398.1 (Helicase/secretion neighborhood TadE-like protein); SFQ03429.1 (Hypothetical protein); SFQ03469.1 (Protein of unknown function); SFQ09626.1 (Alpha/beta hydrolase); SFQ09657.1 (Fucose 4-O-acetylase); SFQ09688.1 (Alpha/beta hydrolase); SFQ09722.1 (PucR C-terminal helix-turn-helix domain-containing protein); SFQ43492.1 (Protein of unknown function); SFQ43822.1 (Protein of unknown function); SFQ47383.1 (Hypothetical protein); SFQ47419.1 (Lamin Tail Domain); SFQ47434.1 (Predicted ATPase)
Mixed, incl. Septum formation, and Alpha/beta hydrolase: SFN14964.1 (Septum formation); SFN50871.1 (Hypothetical protein); SFP00716.1 (Zinc transporter, ZIP family); SFP00741.1 (Fe-S oxidoreductase); SFP00795.1 (Hypothetical protein); SFP00820.1 (Predicted metal-binding membrane protein); SFP35398.1 (Hypothetical protein); SFP44598.1 (Deazaflavin-dependent oxidoreductase, nitroreductase family); SFP43986.1 (Pyridoxamine 5'-phosphate oxidase); SFP44028.1 (Hypothetical protein); SFP44254.1 (Hypothetical protein); SFP76238.1 (Septum formation); SFQ09626.1 (Alpha/beta hydrolase); SFQ09657.1 (Fucose 4-O-acetylase); SFQ09688.1 (Alpha/beta hydrolase); SFQ09722.1 (PucR C-terminal helix-turn-helix domain-containing protein); SFQ43492.1 (Protein of unknown function); SFQ43822.1 (Protein of unknown function)
Mixed, incl. Septum formation, and Alpha/beta hydrolase: SFN14964.1 (Septum formation); SFN50871.1 (Hypothetical protein); SFP35398.1 (Hypothetical protein); SFP44598.1 (Deazaflavin-dependent oxidoreductase, nitroreductase family); SFP44254.1 (Hypothetical protein); SFP76238.1 (Septum formation); SFQ09626.1 (Alpha/beta hydrolase); SFQ09657.1 (Fucose 4-O-acetylase); SFQ09688.1 (Alpha/beta hydrolase); SFQ09722.1 (PucR C-terminal helix-turn-helix domain-containing protein); SFQ43492.1 (Protein of unknown function); SFQ43822.1 (Protein of unknown function)
Septum formation, and Domain of unknown function DUF4190: SFN14964.1 (Septum formation); SFP35398.1 (Hypothetical protein); SFP44598.1 (Deazaflavin-dependent oxidoreductase, nitroreductase family); SFP76238.1 (Septum formation); SFQ43822.1 (Protein of unknown function)
Mixed, incl. NarG-like superfamily, and Zinc ion transport: SFP00716.1 (Zinc transporter, ZIP family); SFP00741.1 (Fe-S oxidoreductase); SFP00795.1 (Hypothetical protein); SFP00820.1 (Predicted metal-binding membrane protein); SFP43986.1 (Pyridoxamine 5'-phosphate oxidase); SFP44028.1 (Hypothetical protein)
Polyketide synthase, enoylreductase domain, and ChrR Cupin-like domain: SFO14913.1 (NADPH:quinone reductase); SFO38883.1 (NADPH:quinone reductase); SFO38907.1 (Transcriptional regulator GlxA family, contains an amidase domain and ); SFO65114.1 (NADPH:quinone reductase); SFO68493.1 (NADPH:quinone reductase); SFP05679.1 (Hypothetical protein); SFP20618.1 (acrylyl-CoA reductase (NADPH)); SFP20818.1 (FMN-dependent oxidoreductase, nitrilotriacetate monooxygenase family); SFP20842.1 (Acyl-CoA reductase); SFP20926.1 (Hypothetical protein); SFP21256.1 (Cupin domain protein); SFP21284.1 (L-iditol 2-dehydrogenase); SFP21307.1 (N-terminal half of MaoC dehydratase); SFP21337.1 (Acyl dehydratase); SFP29810.1 (NADPH:quinone reductase); SFP49058.1 (NADPH:quinone reductase); SFP93972.1 (NADPH:quinone reductase); SFQ17079.1 (NADPH2:quinone reductase); SFQ45067.1 (NADPH:quinone reductase); SFQ45080.1 (DNA-binding transcriptional regulator, HxlR family); SFQ46578.1 (NADPH:quinone reductase); SFQ48267.1 (NADPH2:quinone reductase)
Mixed, incl. ABC-2 transporter-like, and Putative Flp pilus-assembly TadG-like, N-terminal: SFO46399.1 (ABC-2 type transport system ATP-binding protein); SFO46422.1 (ABC-2 type transport system permease protein); SFO46441.1 (ABC-2 type transport system permease protein); SFO46457.1 (Peptidase family M1); SFO46494.1 (Predicted transcriptional regulator); SFO46513.1 (Glucosyl-3-phosphoglycerate synthase); SFO58753.1 (ABC-2 type transport system ATP-binding protein); SFO58771.1 (ABC-2 type transport system permease protein); SFO58790.1 (ABC-2 type transport system permease protein); SFQ03365.1 (Hypothetical protein); SFQ03398.1 (Helicase/secretion neighborhood TadE-like protein); SFQ03429.1 (Hypothetical protein); SFQ03469.1 (Protein of unknown function)
ABC-2 transporter-like, and RNA degradation: SFO46399.1 (ABC-2 type transport system ATP-binding protein); SFO46422.1 (ABC-2 type transport system permease protein); SFO46441.1 (ABC-2 type transport system permease protein); SFO58753.1 (ABC-2 type transport system ATP-binding protein); SFO58771.1 (ABC-2 type transport system permease protein); SFO58790.1 (ABC-2 type transport system permease protein)
Polyketide synthase, enoylreductase domain, and ChrR Cupin-like domain: SFO14913.1 (NADPH:quinone reductase); SFO65114.1 (NADPH:quinone reductase); SFO68493.1 (NADPH:quinone reductase); SFP05679.1 (Hypothetical protein); SFP21256.1 (Cupin domain protein); SFP21284.1 (L-iditol 2-dehydrogenase); SFP21307.1 (N-terminal half of MaoC dehydratase); SFP21337.1 (Acyl dehydratase); SFP29810.1 (NADPH:quinone reductase); SFP49058.1 (NADPH:quinone reductase); SFP93972.1 (NADPH:quinone reductase); SFQ17079.1 (NADPH2:quinone reductase); SFQ46578.1 (NADPH:quinone reductase); SFQ48267.1 (NADPH2:quinone reductase)
Mixed, incl. MalT-like TPR region, and Transposase, IS4-like: SFO19514.1 (LuxR family transcriptional regulator, maltose regulon positive regula); SFO19567.1 (Hypothetical protein); SFO19589.1 (Hypothetical protein); SFO19615.1 (Uncharacterized membrane protein HdeD, DUF308 family); SFO19637.1 (Hypothetical protein); SFO19657.1 (Uncharacterized conserved protein, DUF2252 family); SFO19681.1 (Phospholipase_D-nuclease N-terminal); SFO34612.1 (Aromatic acid exporter family member 1); SFO34713.1 (Hypothetical protein); SFO34743.1 (Transposase); SFO34769.1 (Sodium/proton antiporter, CPA1 family); SFO34796.1 (LuxR family transcriptional regulator, maltose regulon positive regula); SFP93161.1 (Hypothetical protein)
Mixed, incl. Protein of unknown function DUF2252, and Short repeat of unknown function (DUF308): SFO19567.1 (Hypothetical protein); SFO19589.1 (Hypothetical protein); SFO19615.1 (Uncharacterized membrane protein HdeD, DUF308 family); SFO19637.1 (Hypothetical protein); SFO19657.1 (Uncharacterized conserved protein, DUF2252 family)
Mixed, incl. Transposase, IS4-like, and Cation/H+ exchanger, CPA1 family: SFO34612.1 (Aromatic acid exporter family member 1); SFO34713.1 (Hypothetical protein); SFO34743.1 (Transposase); SFO34769.1 (Sodium/proton antiporter, CPA1 family); SFO34796.1 (LuxR family transcriptional regulator, maltose regulon positive regula)
Zinc-binding dehydrogenase: SFO14913.1 (NADPH:quinone reductase); SFO65114.1 (NADPH:quinone reductase); SFO68493.1 (NADPH:quinone reductase); SFP05679.1 (Hypothetical protein); SFP49058.1 (NADPH:quinone reductase); SFQ17079.1 (NADPH2:quinone reductase); SFQ46578.1 (NADPH:quinone reductase); SFQ48267.1 (NADPH2:quinone reductase)
Mixed, incl. RNA polymerase sigma-70 like, and Putative zinc-finger: SFN29302.1 (Methyltransferase domain-containing protein); SFN29321.1 (RNA polymerase sigma-70 factor, sigma-E family); SFN29343.1 (Hypothetical protein); SFN48665.1 (Anti-sigma-K factor RskA); SFN48701.1 (RNA polymerase sigma-70 factor, ECF subfamily); SFN52980.1 (Protein of unknown function); SFN64627.1 (Putative zinc-finger); SFN64667.1 (RNA polymerase sigma-70 factor, ECF subfamily); SFN67081.1 (Protein of unknown function); SFN67115.1 (Protein of unknown function); SFO08017.1 (Hypothetical protein); SFO08045.1 (RNA polymerase sigma-70 factor, sigma-E family); SFO08075.1 (Hypothetical protein); SFO17199.1 (Protein of unknown function); SFO22819.1 (RNA polymerase, sigma 29 subunit, SigE); SFO37956.1 (RNA polymerase, sigma subunit, ECF family); SFO66773.1 (Mycothiol system anti-sigma-R factor); SFO66788.1 (RNA polymerase, sigma subunit, ECF family); SFO66803.1 (Methyltransferase domain-containing protein); SFO66815.1 (RNA polymerase-binding transcription factor DksA); SFO66847.1 (DoxX protein); SFO66862.1 (RNA polymerase sigma-70 factor, ECF subfamily); SFO66874.1 (Putative zinc-finger); SFO66917.1 (Serine/threonine protein kinase); SFO66932.1 (FAD/FMN-containing dehydrogenase); SFO69029.1 (sigma-E factor negative regulatory protein RseB); SFO69054.1 (Putative zinc-finger); SFO69074.1 (RNA polymerase sigma-70 factor, ECF subfamily); SFO69098.1 (Predicted O-methyltransferase YrrM); SFO69123.1 (Hypothetical protein); SFO63987.1 (Hypothetical protein); SFO64004.1 (RNA polymerase sigma-70 factor, ECF subfamily); SFO75974.1 (RNA polymerase sigma-70 factor, ECF subfamily); SFP08067.1 (RNA polymerase sigma factor, sigma-70 family); SFP08131.1 (RNA polymerase sigma-70 factor, sigma-E family); SFP10446.1 (RNA polymerase sigma factor, sigma-70 family); SFP10487.1 (Hypothetical protein); SFP30598.1 (RNA polymerase sigma-70 factor, ECF subfamily); SFP47075.1 (Hypothetical protein); SFP47105.1 (RNA polymerase, sigma subunit, ECF family); SFP55105.1 (RNA polymerase sigma-70 factor, ECF subfamily); SFP56870.1 (Cell wall-associated hydrolase, NlpC family); SFP77379.1 (Hypothetical protein); SFP77404.1 (RNA polymerase sigma-70 factor, ECF subfamily); SFP79947.1 (RNA polymerase sigma-70 factor, ECF subfamily); SFP87339.1 (Drug resistance transporter, EmrB/QacA subfamily); SFP87362.1 (RNA polymerase, sigma subunit, ECF family); SFP91569.1 (Hypothetical protein); SFQ09931.1 (Subtilase family protein); SFQ09959.1 (RNA polymerase sigma factor, sigma-70 family); SFQ09989.1 (Hypothetical protein); SFQ10021.1 (CHAT domain-containing protein); SFQ29723.1 (Predicted membrane protein); SFQ34990.1 (RNA polymerase sigma-70 factor, ECF subfamily); SFQ42961.1 (DNA-binding transcriptional regulator YbjK); SFQ44121.1 (RNA polymerase, sigma subunit, ECF family); SFQ44136.1 (Putative zinc-finger); SFQ44745.1 (RNA polymerase sigma-70 factor, ECF subfamily)
